Organism: Ceratophyllum demersum
Source: MapMan bin assignment (PLAZA 5.0)

Genes assigned to this bin (1):
- CDE04G2448

MapMan bin: Protein homeostasis > ubiquitin-proteasome system > ubiquitin-fold protein deconjugation > RUB deconjugation > deneddylase activities > deneddylase (DEN1)
Identifier: 19.2.3.3.2.3
Parent bin: Protein homeostasis > ubiquitin-proteasome system > ubiquitin-fold protein deconjugation > RUB deconjugation > deneddylase activities
